1,6-anhydro-N-acetylmuramate degradation in Rhizobium altiplani

Class: Amino-sugar metabolism. Proteins placed by automatic annotation (unreviewed entries).

Member: anhydro-N-acetylmuramic acid kinase (EC 2.7.1.170). Genes: anmK (AS026_06870, A0A109JLJ2)
  1,6-anhydro-N-acetyl-beta-muramate + ATP + H2O = N-acetyl-D-muramate 6-phosphate + ADP + H(+) [RHEA:24952]
